Glyoxylate and dicarboxylate metabolism - Streptococcus vestibularis
KEGG pathway svb00630
Organism: Streptococcus vestibularis (Prokaryotes > Bacteria > Bacilli > Streptococcus)
Projected from a reference pathway through KEGG orthologs, so not all of it need apply to this organism.
Class: Metabolism > Carbohydrate metabolism

[Reactions]
- 2-Phosphoglycolate => Glycolate. 2-Phosphoglycolate + H2O <=> Glycolate + Orthophosphate (R01334, EC 3.1.3.18). Catalysed by phosphoglycolate phosphatase: NCTC12167_00939.
- Glycine => L-Serine. 5,10-Methylenetetrahydrofolate + Glycine + H2O <=> Tetrahydrofolate + L-Serine (R00945, EC 2.1.2.1). Catalysed by glycine hydroxymethyltransferase: glyA (NCTC12167_00795).
- Glycine => Ammonia. Glycine + Tetrahydrofolate + NAD+ <=> 5,10-Methylenetetrahydrofolate + Ammonia + CO2 + NADH + H+ (R01221, EC 1.4.1.27). Catalysed by dihydrolipoyl dehydrogenase: lpd (NCTC12167_00997).
- Acetyl-CoA + Oxaloacetate <=> Citrate. Citrate + CoA <=> Acetyl-CoA + H2O + Oxaloacetate (R00351, EC 2.3.3.5). Catalysed by 2-methylcitrate synthase: gltA (NCTC12167_01202).
- Citrate <=> cis-Aconitate. Citrate <=> cis-Aconitate + H2O (R01325, EC 4.2.1.3). Catalysed by aconitate hydratase A / 2-methylisocitrate dehydratase: acnA (NCTC12167_01203).
- cis-Aconitate <=> Isocitrate. Isocitrate <=> cis-Aconitate + H2O (R01900, EC 4.2.1.3). Catalysed by aconitate hydratase A / 2-methylisocitrate dehydratase: acnA.
- L-Glutamate => L-Glutamine. ATP + L-Glutamate + Ammonia <=> ADP + Orthophosphate + L-Glutamine (R00253, EC 6.3.1.2). Catalysed by glutamine synthetase: gnlA (NCTC12167_01716).
- D-Glycerate => 2-Phospho-D-glycerate. D-Glycerate + ATP <=> 2-Phospho-D-glycerate + ADP (R08572, EC 2.7.1.165). Catalysed by glycerate 2-kinase: glxK (NCTC12167_00665).
